Peptidoglycan biosynthesis - Qipengyuania soli
KEGG pathway qso00550
Organism: Qipengyuania soli (Prokaryotes > Bacteria > Alphaproteobacteria > Qipengyuania)
The steps and any description are KEGG's general ones. This genome's genes are matched to them by orthology.
Class: Metabolism > Glycan biosynthesis and metabolism

Peptidoglycan is a macromolecule made of long aminosugar strands cross-linked by short peptides. It forms the cell wall in bacteria surrounding the cytoplasmic membrane. The glycan strands are typically comprised of repeating N-acetylglucosamine (GlcNAc) and N-acetylmuramic acid (MurNAc) disaccharides. Each MurNAc is linked to a peptide of three to five amino acid residues. Disaccharide subunits are first assembled on the cytoplasmic side of the bacterial membrane on a polyisoprenoid anchor (lipid I and II). Polymerization of disaccharide subunits by transglycosylases and cross-linking of glycan strands by transpeptidases occur on the other side of the membrane. Bacterial cell wall biosynthesis inhibitors form a major class of antibiotics.

Reactions:
  UDP-N-acetyl-alpha-D-glucosamine => UDP-N-acetyl-3-(1-carboxyvinyl)-D-glucosamine. Phosphoenolpyruvate + UDP-N-acetyl-alpha-D-glucosamine <=> UDP-N-acetyl-3-(1-carboxyvinyl)-D-glucosamine + Orthophosphate (R00660, EC 2.5.1.7). Catalysed by UDP-N-acetylglucosamine 1-carboxyvinyltransferase: murA (IRL76_13490).
  UDP-N-acetyl-3-(1-carboxyvinyl)-D-glucosamine => UDP-N-acetylmuramate. UDP-N-acetylmuramate + NAD+ <=> UDP-N-acetyl-3-(1-carboxyvinyl)-D-glucosamine + NADH + H+ (R03191, EC 1.3.1.98). Catalysed by UDP-N-acetylmuramate dehydrogenase: murB (IRL76_02135).
  UDP-N-acetylmuramate => UDP-N-acetylmuramoyl-L-alanine. ATP + UDP-N-acetylmuramate + L-Alanine <=> ADP + Orthophosphate + UDP-N-acetylmuramoyl-L-alanine (R03193, EC 6.3.2.8). Catalysed by UDP-N-acetylmuramate--alanine ligase: IRL76_02130, IRL76_06810.
  UDP-N-acetylmuramoyl-L-alanine => UDP-N-acetylmuramoyl-L-alanyl-D-glutamate. ATP + UDP-N-acetylmuramoyl-L-alanine + D-Glutamate <=> ADP + Orthophosphate + UDP-N-acetylmuramoyl-L-alanyl-D-glutamate (R02783, EC 6.3.2.9). Catalysed by UDP-N-acetylmuramoylalanine--D-glutamate ligase: murD (IRL76_02115).
  UDP-N-acetylmuramoyl-L-alanyl-gamma-D-glutamyl-L-lysine + D-Alanyl-D-alanine => UDPMurNAc(oyl-L-Ala-D-gamma-Glu-L-Lys-D-Ala-D-Ala). ATP + UDP-N-acetylmuramoyl-L-alanyl-gamma-D-glutamyl-L-lysine + D-Alanyl-D-alanine <=> ADP + Orthophosphate + UDPMurNAc(oyl-L-Ala-D-gamma-Glu-L-Lys-D-Ala-D-Ala) (R04573, EC 6.3.2.10). Catalysed by UDP-N-acetylmuramoyl-tripeptide--D-alanyl-D-alanine ligase: IRL76_02105.
  UDPMurNAc(oyl-L-Ala-D-gamma-Glu-L-Lys-D-Ala-D-Ala) + di-trans,poly-cis-Undecaprenyl phosphate => MurAc(oyl-L-Ala-D-gamma-Glu-L-Lys-D-Ala-D-Ala)-diphospho-undecaprenol. UDPMurNAc(oyl-L-Ala-D-gamma-Glu-L-Lys-D-Ala-D-Ala) + di-trans,poly-cis-Undecaprenyl phosphate <=> UMP + MurAc(oyl-L-Ala-D-gamma-Glu-L-Lys-D-Ala-D-Ala)-diphospho-undecaprenol (R05629, EC 2.7.8.13). Catalysed by phospho-N-acetylmuramoyl-pentapeptide-transferase: IRL76_02110.
  MurAc(oyl-L-Ala-D-gamma-Glu-L-Lys-D-Ala-D-Ala)-diphospho-undecaprenol => Undecaprenyl-diphospho-N-acetylmuramoyl-(N-acetylglucosamine)-L-alanyl-gamma-D-glutamyl-L-lysyl-D-alanyl-D-alanine. MurAc(oyl-L-Ala-D-gamma-Glu-L-Lys-D-Ala-D-Ala)-diphospho-undecaprenol + UDP-N-acetyl-alpha-D-glucosamine <=> Undecaprenyl-diphospho-N-acetylmuramoyl-(N-acetylglucosamine)-L-alanyl-gamma-D-glutamyl-L-lysyl-D-alanyl-D-alanine + UDP (R05662, EC 2.4.1.227). Catalysed by UDP-N-acetylglucosamine--N-acetylmuramyl-(pentapeptide) pyrophosphoryl-undecaprenol N-acetylglucosamine transferase: murG (IRL76_02125).
  UDP-N-acetylmuramoyl-L-alanyl-D-glutamate => UDP-N-acetylmuramoyl-L-alanyl-gamma-D-glutamyl-meso-2,6-diaminopimelate. ATP + UDP-N-acetylmuramoyl-L-alanyl-D-glutamate + meso-2,6-Diaminoheptanedioate <=> ADP + Orthophosphate + UDP-N-acetylmuramoyl-L-alanyl-gamma-D-glutamyl-meso-2,6-diaminopimelate (R02788, EC 6.3.2.13). Catalysed by UDP-N-acetylmuramoyl-L-alanyl-D-glutamate--2,6-diaminopimelate ligase: IRL76_02100.
  UDP-N-acetylmuramoyl-L-alanyl-gamma-D-glutamyl-meso-2,6-diaminopimelate + D-Alanyl-D-alanine => UDP-N-acetylmuramoyl-L-alanyl-D-glutamyl-6-carboxy-L-lysyl-D-alanyl-D-alanine. ATP + UDP-N-acetylmuramoyl-L-alanyl-gamma-D-glutamyl-meso-2,6-diaminopimelate + D-Alanyl-D-alanine <=> ADP + Orthophosphate + UDP-N-acetylmuramoyl-L-alanyl-D-glutamyl-6-carboxy-L-lysyl-D-alanyl-D-alanine (R04617, EC 6.3.2.10). Catalysed by UDP-N-acetylmuramoyl-tripeptide--D-alanyl-D-alanine ligase: IRL76_02105.
  UDP-N-acetylmuramoyl-L-alanyl-D-glutamyl-6-carboxy-L-lysyl-D-alanyl-D-alanine + di-trans,poly-cis-Undecaprenyl phosphate => Undecaprenyl-diphospho-N-acetylmuramoyl-L-alanyl-D-glutamyl-meso-2,6-diaminopimeloyl-D-alanyl-D-alanine. UDP-N-acetylmuramoyl-L-alanyl-D-glutamyl-6-carboxy-L-lysyl-D-alanyl-D-alanine + di-trans,poly-cis-Undecaprenyl phosphate <=> UMP + Undecaprenyl-diphospho-N-acetylmuramoyl-L-alanyl-D-glutamyl-meso-2,6-diaminopimeloyl-D-alanyl-D-alanine (R05630, EC 2.7.8.13). Catalysed by phospho-N-acetylmuramoyl-pentapeptide-transferase: IRL76_02110.
  Undecaprenyl-diphospho-N-acetylmuramoyl-L-alanyl-D-glutamyl-meso-2,6-diaminopimeloyl-D-alanyl-D-alanine => Undecaprenyl-diphospho-N-acetylmuramoyl-(N-acetylglucosamine)-L-alanyl-D-glutamyl-meso-2,6-diaminopimeloyl-D-alanyl-D-alanine. Undecaprenyl-diphospho-N-acetylmuramoyl-L-alanyl-D-glutamyl-meso-2,6-diaminopimeloyl-D-alanyl-D-alanine + UDP-N-acetyl-alpha-D-glucosamine <=> Undecaprenyl-diphospho-N-acetylmuramoyl-(N-acetylglucosamine)-L-alanyl-D-glutamyl-meso-2,6-diaminopimeloyl-D-alanyl-D-alanine + UDP (R05032, EC 2.4.1.227). Catalysed by UDP-N-acetylglucosamine--N-acetylmuramyl-(pentapeptide) pyrophosphoryl-undecaprenol N-acetylglucosamine transferase: murG.
  UDP-N-acetyl-3-(1-carboxyvinyl)-D-glucosamine => UDP-N-acetylmuramate. UDP-N-acetylmuramate + NADP+ <=> UDP-N-acetyl-3-(1-carboxyvinyl)-D-glucosamine + NADPH + H+ (R03192, EC 1.3.1.98). Catalysed by UDP-N-acetylmuramate dehydrogenase: murB.
  D-Alanine <=> D-Alanyl-D-alanine. ATP + 2 D-Alanine <=> ADP + Orthophosphate + D-Alanyl-D-alanine (R01150, EC 6.3.2.4). Catalysed by D-alanine-D-alanine ligase: IRL76_02140.
  di-trans,poly-cis-Undecaprenol => di-trans,poly-cis-Undecaprenyl phosphate. ATP + di-trans,poly-cis-Undecaprenol <=> ADP + di-trans,poly-cis-Undecaprenyl phosphate (R05626, EC 2.7.1.66). Catalysed by undecaprenol kinase: IRL76_02005.
  trans,trans-Farnesyl diphosphate => di-trans,poly-cis-Undecaprenyl diphosphate. trans,trans-Farnesyl diphosphate + 8 Isopentenyl diphosphate <=> di-trans,poly-cis-Undecaprenyl diphosphate + 8 Diphosphate (R06447, EC 2.5.1.31). Catalysed by undecaprenyl diphosphate synthase: uppS (IRL76_03810).
  di-trans,poly-cis-Undecaprenyl diphosphate => di-trans,poly-cis-Undecaprenyl phosphate. di-trans,poly-cis-Undecaprenyl diphosphate + H2O <=> di-trans,poly-cis-Undecaprenyl phosphate + Orthophosphate (R05627, EC 3.6.1.27). Catalysed by undecaprenyl-diphosphatase: IRL76_13655.

Other genes on the map:
  mtgA (IRL76_01505): monofunctional biosynthetic peptidoglycan transglycosylase [K03814; EC 2.4.99.28]
  IRL76_06190: transglycosylase domain-containing protein [K05366; EC 2.4.99.28, 3.4.16.4]
  IRL76_10640: PBP1A family penicillin-binding protein [K05366; EC 2.4.99.28, 3.4.16.4]
  IRL76_02120: cell division protein FtsW [K03588; EC 2.4.99.28]
  rodA (IRL76_05225): rod shape-determining protein RodA [K05837; EC 2.4.99.28]
  mrdA (IRL76_05230): penicillin-binding protein 2 [K05515; EC 3.4.16.4]
  IRL76_02095: penicillin-binding protein 2 [K03587; EC 3.4.16.4]
  IRL76_05700: D-alanyl-D-alanine carboxypeptidase [K07258; EC 3.4.16.4]
